A KEGG organism pathway
Organism: Hyphomicrobium sp. MC1 (Prokaryotes > Bacteria > Alphaproteobacteria > Hyphomicrobium)
The steps and any description are KEGG's general ones. This genome's genes are matched to them by orthology.

## Reaction sequence 1 (genes listed for only part of it)
(1) Glycine => L-Serine. 5,10-Methylenetetrahydrofolate + Glycine + H2O <=> Tetrahydrofolate + L-Serine (R00945, EC 2.1.2.1). Catalysed by glycine hydroxymethyltransferase: glyA (HYPMC_2776).
(2) L-Serine => Hydroxypyruvate. L-Serine + Glyoxylate <=> Hydroxypyruvate + Glycine (R00588, EC 2.6.1.45). Catalysed by alanine-glyoxylate transaminase / serine-glyoxylate transaminase / serine-pyruvate transaminase: sga (HYPMC_3870), sga (HYPMC_4396).
(3) Hydroxypyruvate => D-Glycerate. Reaction R01388. No gene is listed for this step.
(4) D-Glycerate => 2-Phospho-D-glycerate. D-Glycerate + ATP <=> 2-Phospho-D-glycerate + ADP (R08572, EC 2.7.1.165). Catalysed by glycerate 2-kinase: gck (HYPMC_0762).
(5) 2-Phospho-D-glycerate <=> Phosphoenolpyruvate. 2-Phospho-D-glycerate <=> Phosphoenolpyruvate + H2O (R00658, EC 4.2.1.11). Catalysed by enolase 1/2/3: eno (HYPMC_1967).
(6) Phosphoenolpyruvate => Oxaloacetate. Orthophosphate + Oxaloacetate <=> H2O + Phosphoenolpyruvate + CO2 (R00345, EC 4.1.1.31). Catalysed by phosphoenolpyruvate carboxylase: HYPMC_4392.
(7) Oxaloacetate => (S)-Malate. (S)-Malate + NAD+ <=> Oxaloacetate + NADH + H+ (R00342, EC 1.1.1.37). Catalysed by malate dehydrogenase: mdh (HYPMC_4529).
(8) (S)-Malate => L-Malyl-CoA. ATP + (S)-Malate + CoA <=> ADP + Orthophosphate + L-Malyl-CoA (R01256, EC 6.2.1.9). Catalysed by malate-CoA ligase subunit alpha: mtkB (HYPMC_4393); malate-CoA ligase subunit beta: mtkA (HYPMC_4394).
(9) L-Malyl-CoA => Glyoxylate. L-Malyl-CoA <=> Acetyl-CoA + Glyoxylate (R00473, EC 4.1.3.24). Catalysed by malyl-CoA/(S)-citramalyl-CoA lyase: HYPMC_1941, mcl (HYPMC_4395).
(10) Glyoxylate => Glycine. Reaction R00588 (sga), as in step 2 of reaction sequence 1.

## Reaction sequence 2
(1) 5-Amino-6-(1-D-ribitylamino)uracil => 5-Amino-5-(4-hydroxybenzyl)-6-(D-ribitylimino)-5,6-dihydrouracil. 5-Amino-6-(1-D-ribitylamino)uracil + L-Tyrosine + S-Adenosyl-L-methionine <=> 5-Amino-5-(4-hydroxybenzyl)-6-(D-ribitylimino)-5,6-dihydrouracil + Iminoglycine + L-Methionine + 5'-Deoxyadenosine (R12161, EC 2.5.1.147). Catalysed by FO synthase: fbiC (HYPMC_3547).
(2) 5-Amino-5-(4-hydroxybenzyl)-6-(D-ribitylimino)-5,6-dihydrouracil => 7,8-Didemethyl-8-hydroxy-5-deazariboflavin. 5-Amino-5-(4-hydroxybenzyl)-6-(D-ribitylimino)-5,6-dihydrouracil + S-Adenosyl-L-methionine <=> 7,8-Didemethyl-8-hydroxy-5-deazariboflavin + Ammonia + L-Methionine + 5'-Deoxyadenosine (R12162, EC 4.3.1.32). Catalysed by FO synthase: fbiC.
(3) New starting compound: (2S)-2-Phospholactate => (2S)-Lactyl-2-diphospho-5'-guanosine. (2S)-2-Phospholactate + GTP <=> (2S)-Lactyl-2-diphospho-5'-guanosine + Diphosphate (R09397, EC 2.7.7.68). Catalysed by 2-phospho-L-lactate/phosphoenolpyruvate guanylyltransferase: HYPMC_3548.
(4) (2S)-Lactyl-2-diphospho-5'-guanosine + 7,8-Didemethyl-8-hydroxy-5-deazariboflavin => Coenzyme F420-0. 7,8-Didemethyl-8-hydroxy-5-deazariboflavin + (2S)-Lactyl-2-diphospho-5'-guanosine <=> Coenzyme F420-0 + GMP (R09398, EC 2.7.8.28). Catalysed by LPPG:FO 2-phospho-L-lactate transferase: HYPMC_3549.
(5) Coenzyme F420-0 => Coenzyme F420-1. Coenzyme F420-0 + GTP + L-Glutamate <=> Coenzyme F420-1 + GDP + Orthophosphate (R09399, EC 6.3.2.31). Catalysed by coenzyme F420-0:L-glutamate ligase / coenzyme F420-1:gamma-L-glutamate ligase: cofE (HYPMC_3550).
(6) Coenzyme F420-1 => Coenzyme F420. Coenzyme F420-1 + GTP + L-Glutamate <=> Coenzyme F420 + GDP + Orthophosphate (R09400, EC 6.3.2.34). Catalysed by coenzyme F420-0:L-glutamate ligase / coenzyme F420-1:gamma-L-glutamate ligase: cofE.

## Reaction sequence 3 (genes listed for only part of it)
(1) D-Glyceraldehyde 3-phosphate => (5-Formylfuran-3-yl)methyl phosphate. (5-Formylfuran-3-yl)methyl phosphate + Orthophosphate + 2 H2O <=> 2 D-Glyceraldehyde 3-phosphate (R10935, EC 4.2.3.153). Catalysed by (5-formylfuran-3-yl)methyl phosphate synthase: HYPMC_1616.
(2) (5-Formylfuran-3-yl)methyl phosphate => [5-(Aminomethyl)furan-3-yl]methyl phosphate. Reaction R11038. No gene is listed for this step.
(3) [5-(Aminomethyl)furan-3-yl]methyl phosphate => [5-(Aminomethyl)furan-3-yl]methyl diphosphate. [5-(Aminomethyl)furan-3-yl]methyl phosphate + ATP <=> [5-(Aminomethyl)furan-3-yl]methyl diphosphate + ADP (R11039, EC 2.7.4.31). Catalysed by 5-(aminomethyl)-3-furanmethanol phosphate kinase: HYPMC_1618.
(4) New starting compound: L-Tyrosine => Tyramine. Reaction R00736. No gene is listed for this step.
(5) Tyramine => gamma-Glutamyltyramine. Reaction R10902. No gene is listed for this step.
(6) [5-(Aminomethyl)furan-3-yl]methyl diphosphate + gamma-Glutamyltyramine => (4-{4-[2-(gamma-L-Glutamylamino)ethyl]phenoxymethyl}furan-2-yl)methanamine. [5-(Aminomethyl)furan-3-yl]methyl diphosphate + gamma-Glutamyltyramine <=> (4-{4-[2-(gamma-L-Glutamylamino)ethyl]phenoxymethyl}furan-2-yl)methanamine + Diphosphate (R11040, EC 2.5.1.131). Catalysed by (4-(4-[2-(gamma-L-glutamylamino)ethyl]phenoxymethyl)furan-2-yl)methanamine synthase: HYPMC_1622.

## Further reactions
- CO2 => Formylmethanofuran. Formylmethanofuran + 2 Oxidized ferredoxin + H2O <=> Methanofuran + 2 Reduced ferredoxin + CO2 + 2 H+ (R03015, EC 1.2.7.12). Catalysed by formylmethanofuran dehydrogenase subunit A: fhcA (HYPMC_1888); formylmethanofuran dehydrogenase subunit B: HYPMC_1889; formylmethanofuran dehydrogenase subunit C: fhcC (HYPMC_1886).
- Formylmethanofuran => 5-Formyl-5,6,7,8-tetrahydromethanopterin. Formylmethanofuran + 5,6,7,8-Tetrahydromethanopterin <=> Methanofuran + 5-Formyl-5,6,7,8-tetrahydromethanopterin (R03390, EC 2.3.1.101). Catalysed by formylmethanofuran--tetrahydromethanopterin N-formyltransferase: ffsA (HYPMC_1887).
- 5-Formyl-5,6,7,8-tetrahydromethanopterin <=> 5,10-Methenyltetrahydromethanopterin. 5,10-Methenyltetrahydromethanopterin + H2O <=> 5-Formyl-5,6,7,8-tetrahydromethanopterin + H+ (R03464, EC 3.5.4.27). Catalysed by methenyltetrahydromethanopterin cyclohydrolase: mch (HYPMC_1627).
- 5-Methyl-5,6,7,8-tetrahydromethanopterin + Coenzyme M <=> 2-(Methylthio)ethanesulfonate. 5-Methyl-5,6,7,8-tetrahydromethanopterin + Coenzyme M + 2 Sodium cation(side 1) <=> 5,6,7,8-Tetrahydromethanopterin + 2-(Methylthio)ethanesulfonate + 2 Sodium cation(side 2) (R04347, EC 7.2.1.4). Catalysed by tetrahydromethanopterin S-methyltransferase subunit H: HYPMC_2275.
- Acetate <=> Acetyl-CoA. ATP + Acetate + CoA <=> AMP + Diphosphate + Acetyl-CoA (R00235, EC 6.2.1.1). Catalysed by acetyl-CoA synthetase: acs (HYPMC_4808), HYPMC_1937.
- (2R)-3-Sulfolactate => 3-Sulfopyruvate. (2R)-3-Sulfolactate + NAD+ <=> 3-Sulfopyruvate + NADH + H+ (R07136, EC 1.1.1.37). Catalysed by malate dehydrogenase: mdh.
- Glycerone phosphate <=> D-Fructose 1,6-bisphosphate. D-Fructose 1,6-bisphosphate <=> Glycerone phosphate + D-Glyceraldehyde 3-phosphate (R01068, EC 4.1.2.13). Catalysed by fructose-bisphosphate aldolase, class I: HYPMC_0994.
- D-Fructose 1,6-bisphosphate => D-Fructose 6-phosphate. D-Fructose 1,6-bisphosphate + H2O <=> D-Fructose 6-phosphate + Orthophosphate (R00762, EC 3.1.3.11). Catalysed by fructose-1,6-bisphosphatase I: cbbF (HYPMC_4373); fructose-1,6-bisphosphatase II / sedoheptulose-1,7-bisphosphatase: glpX (HYPMC_2498).
- 3-Phosphonooxypyruvate => O-Phospho-L-serine. O-Phospho-L-serine + 2-Oxoglutarate <=> 3-Phosphonooxypyruvate + L-Glutamate (R04173, EC 2.6.1.52). Catalysed by phosphoserine aminotransferase: serC (HYPMC_1030).
- Methanol => Formaldehyde. Methanol + 2 Ferricytochrome cL <=> Formaldehyde + 2 Ferrocytochrome cL + 2 H+ (R01146, EC 1.1.2.10, 1.1.2.7). Catalysed by methanol dehydrogenase (cytochrome c) subunit 1: mxaF (HYPMC_0485); methanol dehydrogenase (cytochrome c) subunit 2: mxaI (HYPMC_0488); lanthanide-dependent methanol dehydrogenase: HYPMC_1896, HYPMC_0800, HYPMC_4120, HYPMC_3613.
- L-Serine => 5,10-Methylenetetrahydromethanopterin. L-Serine + 5,6,7,8-Tetrahydromethanopterin <=> 5,10-Methylenetetrahydromethanopterin + Glycine + H2O (R09099, EC 2.1.2.1). Catalysed by glycine hydroxymethyltransferase: glyA.
- 5,10-Methylenetetrahydromethanopterin => 5,10-Methenyltetrahydromethanopterin. 5,10-Methylenetetrahydromethanopterin + NADP+ <=> 5,10-Methenyltetrahydromethanopterin + NADPH (R08059, EC 1.5.1.-). Catalysed by methylene-tetrahydromethanopterin dehydrogenase: mtdB (HYPMC_1629).
- 2-Phospho-D-glycerate <=> 3-Phospho-D-glycerate (R01518, EC 5.4.2.11). Catalysed by 2,3-bisphosphoglycerate-dependent phosphoglycerate mutase: gpmA (HYPMC_4635).
- Phosphoenolpyruvate => Enolpyruvoyl-2-diphospho-5'-guanosine. Phosphoenolpyruvate + GTP <=> Enolpyruvoyl-2-diphospho-5'-guanosine + Diphosphate (R12646, EC 2.7.7.105). Catalysed by 2-phospho-L-lactate/phosphoenolpyruvate guanylyltransferase: HYPMC_3548.
- Enolpyruvoyl-2-diphospho-5'-guanosine + 7,8-Didemethyl-8-hydroxy-5-deazariboflavin => Dehydro coenzyme F420-0. Enolpyruvoyl-2-diphospho-5'-guanosine + 7,8-Didemethyl-8-hydroxy-5-deazariboflavin <=> GMP + Dehydro coenzyme F420-0 (R12648, EC 2.7.8.28). Catalysed by LPPG:FO 2-phospho-L-lactate transferase: HYPMC_3549.
- Formate => CO2. Formate + NAD+ <=> H+ + CO2 + NADH (R00519, EC 1.17.1.9). Catalysed by formate dehydrogenase: fdh (HYPMC_2719); formate dehydrogenase major subunit: fdh2A (HYPMC_0975), HYPMC_2921, fdoG (HYPMC_2922); formate dehydrogenase iron-sulfur subunit: fdh2B (HYPMC_0976), fdoH (HYPMC_2923); formate dehydrogenase subunit delta: HYPMC_0973; formate dehydrogenase subunit gamma: fdsG (HYPMC_0977), fdoI (HYPMC_2924).
- Formylmethanofuran => Formate. Formylmethanofuran + H2O <=> Formate + Methanofuran (R08060, EC 1.2.7.12). Catalysed by formylmethanofuran dehydrogenase subunit A: fhcA; formylmethanofuran dehydrogenase subunit B: HYPMC_1889; formylmethanofuran dehydrogenase subunit C: fhcC.
- Links Coenzyme M + 5-Methyl-H4SPT and 2-(Methylthio)ethanesulfonate + Tetrahydrosarcinapterin. 5-Methyl-H4SPT + Coenzyme M + 2 Sodium cation(side 1) <=> Tetrahydrosarcinapterin + 2-(Methylthio)ethanesulfonate + 2 Sodium cation(side 2) (R12291, EC 7.2.1.4). Catalysed by tetrahydromethanopterin S-methyltransferase subunit H: HYPMC_2275.
- 5,6,7,8-Tetrahydromethanopterin + Formaldehyde => 5,10-Methylenetetrahydromethanopterin. 5,6,7,8-Tetrahydromethanopterin + Formaldehyde <=> 5,10-Methylenetetrahydromethanopterin + H2O (R08058, EC 4.2.1.147). Catalysed by 5,6,7,8-tetrahydromethanopterin hydro-lyase: fae (HYPMC_1624), fae (HYPMC_1396), fae (HYPMC_2181), HYPMC_3439.
- Methylamine => N-Methyl-L-glutamate. Methylamine + L-Glutamate <=> Ammonia + N-Methyl-L-glutamate (R01586, EC 2.1.1.21). Catalysed by methylamine---glutamate N-methyltransferase subunit A: mgsA (HYPMC_4363); methylamine---glutamate N-methyltransferase subunit B: mgsB (HYPMC_4364); methylamine---glutamate N-methyltransferase subunit C: mgsC (HYPMC_4365).
- N-Methyl-L-glutamate => Formaldehyde. N-Methyl-L-glutamate + Acceptor + H2O <=> L-Glutamate + Formaldehyde + Reduced acceptor (R00609, EC 1.5.99.5). Catalysed by methylglutamate dehydrogenase subunit A: mgdA (HYPMC_4358); methylglutamate dehydrogenase subunit B: HYPMC_4359; methylglutamate dehydrogenase subunit C: mgdC (HYPMC_4360); methylglutamate dehydrogenase subunit D: HYPMC_4361.
- Dimethylamine => Methylamine. Dimethylamine + H2O + Electron-transferring flavoprotein <=> Methylamine + Formaldehyde + Reduced electron-transferring flavoprotein (R01588, EC 1.5.8.1). Catalysed by dimethylamine/trimethylamine dehydrogenase: HYPMC_3963, HYPMC_3962.
- Trimethylamine => Dimethylamine. Trimethylamine + H2O + Electron-transferring flavoprotein <=> Dimethylamine + Formaldehyde + Reduced electron-transferring flavoprotein (R02511, EC 1.5.8.2). Catalysed by dimethylamine/trimethylamine dehydrogenase: HYPMC_3963, HYPMC_3962.
- Trimethylamine => Trimethylamine N-oxide. Trimethylamine + NADPH + H+ + Oxygen <=> Trimethylamine N-oxide + NADP+ + H2O (R05623, EC 1.14.13.148). Catalysed by trimethylamine monooxygenase: HYPMC_2735.

## Other genes on the map
- mxaJ (HYPMC_0486): methanol oxidation protein MxaJ [K16254]
- HYPMC_3614: Extracellular solute-binding protein family 3 [K16254]
- mxaG (HYPMC_0487): Cytochrome c-L precursor [K16255]
- HYPMC_0491: putative MxaA protein [K16256]
- mxaC (HYPMC_0492): MxaC protein [K16257]
- HYPMC_0493: conserved exported protein of unknown function [K16258]
- mxaL (HYPMC_0494): MxaL protein precursor [K16259]
- mxaD (HYPMC_0495): MxaD protein precursor [K16260]

The pathway described above: Methane metabolism - Hyphomicrobium sp. MC1
KEGG pathway hmc00680
Class: Metabolism > Energy metabolism
